Pyridoxine 5'-phosphate biosynthesis in Psychroflexus gondwanensis ACAM 44

Class: Cofactor biosynthesis. Proteins placed by automatic annotation (unreviewed entries).

Sub-pathway: pyridoxine 5'-phosphate from D-erythrose 4-phosphate
Step 3 of 5: phosphoserine transaminase (EC 2.6.1.52). Genes: serC (pgond44_06705, N1WRC1)
  4-(phosphooxy)-L-threonine + 2-oxoglutarate = (R)-3-hydroxy-2-oxo-4-phosphooxybutanoate + L-glutamate [RHEA:16573]
  O-phospho-L-serine + 2-oxoglutarate = 3-phosphooxypyruvate + L-glutamate [RHEA:14329]
Step 5 of 5: pyridoxine 5'-phosphate synthase (EC 2.6.99.2). Genes: pdxJ (pgond44_00085, N1WU09)
  3-amino-2-oxopropyl phosphate + 1-deoxy-D-xylulose 5-phosphate = pyridoxine 5'-phosphate + phosphate + 2 H2O + H(+) [RHEA:15265]
